AGORA2 Vagococcus fluvialis DSM 5731: NAD metabolism
Organism: Vagococcus fluvialis DSM 5731
11 reactions and 11 genes.

reaction | equation | compartment | EC | gene rule | PMID
NAD Kinase | ATP + NAD+ => ADP + H+ + NADP+ | cytosol | 2.7.1.23 | DFR54_RS08935 | -
NAD kinase (dTTP) | dTTP + NAD+ => dTDP + H+ + NADP+ | cytosol | 2.7.1.23 | DFR54_RS08935 | -
NADH peroxidase | Hydrogen peroxide + H+ + NADH => 2 H2O + NAD+ | cytosol | - | nox [DFR54_RS06265] or DFR54_RS12970 | -
Purine-Nucleoside Phosphorylase | phosphate + N-Ribosylnicotinamide <=> H+ + Nicotinamide + alpha-D-Ribose 1-phosphate | cytosol | 2.4.2.-, 2.4.2.1 | DFR54_RS11365 or deoD [DFR54_RS11360] | -
nicotinamidase | H2O + Nicotinamide => Nicotinate + Ammonium | cytosol | 3.5.1.19 | DFR54_RS11110 | -
NAPRTase | H+ + Nicotinate + 5-Phospho-alpha-D-ribose 1-diphosphate => Nicotinate D-ribonucleotide + Diphosphate | cytosol | 2.4.2.11 | DFR54_RS08665 | -
Nicotinate-Nucleotide Adenylyltransferase | ATP + H+ + Nicotinate D-ribonucleotide => Deamino-NAD+ + Diphosphate | cytosol | 2.7.7.1, 2.7.7.18 | DFR54_RS07610 | -
NAD synthase (nh3) | ATP + Deamino-NAD+ + Ammonium => AMP + H+ + NAD+ + Diphosphate | cytosol | 6.3.1.5, 6.3.5.1 | nadE [DFR54_RS05940] | -
Nicotinate-nucleotide dimethylbenzimidazole phosphoribosyltransferase | 5,6-Dimethylbenzimidazole + Nicotinate D-ribonucleotide => N1-(5-Phospho-alpha-D-ribosyl)-5,6-dimethylbenzimidazole + H+ + Nicotinate | cytosol | 2.4.2.21 | - | -
nucleotide phosphatase | H+ + Nicotinate + alpha-D-Ribose 1-phosphate <=> Nicotinate D-ribonucleoside + phosphate | cytosol | 2.4.2.1 | DFR54_RS11365 or deoD [DFR54_RS11360] | -
Nicotinate D-Ribonucleotide Phosphohydrolase | H2O + Nicotinate D-ribonucleotide => Nicotinate D-ribonucleoside + phosphate | cytosol | 3.1.3.-, 3.1.3.5 | DFR54_RS01655 or DFR54_RS08250 | -